Glutathione metabolism in Pseudolabrys taiwanensis

Class: Sulfur metabolism. Proteins placed by automatic annotation (unreviewed entries).

Member: glutathione gamma-glutamate hydrolase (EC 3.4.19.13); gamma-glutamyltransferase (EC 2.3.2.2). Genes: ggt (DW352_19325, A0A345ZZY4)
  glutathione + H2O = L-cysteinylglycine + L-glutamate [RHEA:28807]
  an N-terminal (5-L-glutamyl)-[peptide] + an alpha-amino acid = 5-L-glutamyl amino acid + an N-terminal L-alpha-aminoacyl-[peptide] [RHEA:23904]
  an S-substituted glutathione + H2O = an S-substituted L-cysteinylglycine + L-glutamate [RHEA:59468]
Member: glutathione gamma-glutamate hydrolase (EC 3.4.19.13); gamma-glutamyltransferase (EC 2.3.2.2). Genes: ggt (DW352_16980, A0A345ZYS0)
  glutathione + H2O = L-cysteinylglycine + L-glutamate [RHEA:28807]
  an S-substituted glutathione + H2O = an S-substituted L-cysteinylglycine + L-glutamate [RHEA:59468]
  an N-terminal (5-L-glutamyl)-[peptide] + an alpha-amino acid = 5-L-glutamyl amino acid + an N-terminal L-alpha-aminoacyl-[peptide] [RHEA:23904]
